Ligand: CSF2
Organism: Bos taurus
Protein name: Granulocyte-macrophage colony-stimulating factor

Receptors in cell-cell communication lists:
1. CSF2RA: listed by ConnectomeDB2025; inferred from the human pair; PMID 10572088, 1702217, 2828352, 8910448, 9211889
2. CSF2RB: listed by ConnectomeDB2025; inferred from the human pair; PMID 10572088, 7957082, 8278375
3. SDC2 (Syndecan-2): listed by ConnectomeDB2025; inferred from the human pair; PMID 10734053